Organism: Cannabis sativa subsp. indica

Inferred computationally, by protein orthology, from the curated rice pathway; names of forms and residue numbers follow that pathway's proteins.

Steps in order:

Reaction 1: 9-cis-epoxycarotenoid dioxygenase
Reaction: 9'-cis-neoxanthin [plastid] + O2 [plastid] => C25-allenic-apo-aldehyde [plastid] + xanthoxin [cytosol]
Enzyme or catalyst: 9-cis-epoxycarotenoid dioxygenase [plastid], 9-cis-epoxycarotenoid dioxygenase activity (EC 1.13.11.51)
Where:
  C25-allenic-apo-aldehyde = (3S,5R,6R)-3,5-dihydroxy-6,7-didehydro-5,6-dihydro-12'-apo-beta-caroten-12'-al
  xanthoxin = 2-cis,4-trans-xanthoxin
  9-cis-epoxycarotenoid dioxygenase = any of Homologues of 9-cis-epoxycarotenoid dioxygenase (LOC_Os03g44380), Homologues of 9-cis-epoxycarotenoid dioxygenase (LOC_Os12g44310)
  Homologues of 9-cis-epoxycarotenoid dioxygenase (LOC_Os03g44380) = any of PK07515.1, PK14520.1, PK15955.1
  Homologues of 9-cis-epoxycarotenoid dioxygenase (LOC_Os12g44310) = any of PK16512.1, PK01764.1, PK05083.1, PK08979.1, PK03000.1
Next: step 2

Reaction 2: Xanthoxin dehydrogenase
Reaction: NAD+ + xanthoxin => H+ + NADH + abscisic aldehyde
Compartment: cytosol
Enzyme or catalyst: PK20367.1, oxidoreductase activity (EC 1)
Next: step 3

Reaction 3: Abscisic-aldehyde oxidase
Reaction: H2O + O2 + abscisic aldehyde => ABA + H2O2
Compartment: cytosol
Enzyme or catalyst: PK00039.1, aldehyde oxidase activity (EC 1.2.3.1)
Where:
  ABA = (+)-abscisate

Genes (10): PK00039.1, PK01764.1, PK03000.1, PK05083.1, PK07515.1, PK08979.1, PK14520.1, PK15955.1, PK16512.1, PK20367.1

Name of the pathway: Abscisic acid biosynthesis
Plant Reactome R-CSK-1119374; GO: abscisic acid biosynthetic process (GO:0009688)

Part of: ABA biosynthesis and mediated signaling; Abscisic acid homeostasis